# COL8A2
Organism: Gallus gallus

Receptors in cell-cell communication lists:
ITGB1 (Integrin beta-1): listed by ConnectomeDB2025; inferred from the human pair; PMID 39732719
SLC4A11: listed by ConnectomeDB2025; inferred from the human pair; PMID 31691803